# beta-Lactam resistance - Latilactobacillus curvatus
KEGG pathway lcv01501
Organism: Latilactobacillus curvatus (Prokaryotes > Bacteria > Bacilli > Latilactobacillus)
Derived from the reference map by orthology, which does not show that the pathway is active here.
Class: Human Diseases > Drug resistance: antimicrobial

[Interactions and regulation (reference wiring, genes placed by orthology)]
  beta-Lactam antibiotics inhibits FBA2_05045 [mrcA], FBA2_02145 [pbp1b] and FBA2_03215 [pbp2A].
  beta-Lactam antibiotics indirectly activates FBA2_02965 [oppA] group (FBA2_02965 [oppA], FBA2_03605 [oppA], FBA2_03610 [oppB], FBA2_03615 [oppC], FBA2_03620 [oppD], FBA2_03625 [oppF]).

[Genes]
  FBA2_02965: peptide ABC transporter substrate-binding protein [K15580]
  FBA2_03605: peptide ABC transporter substrate-binding protein [K15580]
  FBA2_03610: peptide ABC transporter permease [K15581]
  FBA2_03615: peptide ABC transporter permease [K15582]
  FBA2_03620: peptide ABC transporter ATP-binding protein [K15583]
  FBA2_03625: peptide ABC transporter substrate-binding protein [K10823]
  FBA2_05045: penicillin-binding protein [K05366; EC 2.4.99.28, 3.4.16.4]
  FBA2_02145: carboxypeptidase [K03693]
  FBA2_03215: carboxypeptidase [K12555; EC 2.4.99.28, 3.4.16.4]
